Sesquiterpenoid and triterpenoid biosynthesis - Rubinisphaera brasiliensis
KEGG pathway pbs00909
Organism: Rubinisphaera brasiliensis (Prokaryotes > Bacteria > Planctomycetota > Rubinisphaera)
Derived from the reference map by orthology, which does not show that the pathway is active here.
Class: Metabolism > Metabolism of terpenoids and polyketides

Sesquiterpenoids (C15 terpenoids) are a group of terpenoids consisting of three isoprene units. They are derive from farnesyl diphosphate (FPP) and can be cyclized to produce various skeletal structures. Sesquiterpenoid biosynthesis begins with the loss of diphosphate from FPP under the action of sesquiterpene synthesis enzymes, generating an allylic cation that is highly susceptible to intramolecular attacks. Cyclization of the farnesyl cation may take place onto either of the remaining double bonds with the result that 6-, 10-, or 11-membered rings may be formed. Many sesquiterpenoids have been isolated from plants, fungi, marine organisms, and Streptomyces species. This map shows a few examples of acyclic and cyclic sesquiterpenoids.

Reactions
* Squalene <=> Diploptene (R07322, EC 5.4.99.17). Catalysed by squalene-hopene/tetraprenyl-beta-curcumene cyclase: Plabr_0011, Plabr_2149, Plabr_2180.
* Squalene => Diplopterol. Squalene + H2O <=> Diplopterol (R07323, EC 4.2.1.129). Catalysed by squalene-hopene/tetraprenyl-beta-curcumene cyclase: Plabr_0011, Plabr_2149, Plabr_2180.
